Organism: Rattus norvegicus (translated from human by orthology)
Evidence: text mining, prediction, high-throughput screens or automatic expansion of pathway diagrams; not curated as such by hand

Text-mined or predicted regulation:
1. Transcription factors without a cited paper, each regulates transcription of [this gene product]: A0A8I5ZMQ8, Tfap2c [ENCODE-proximal, PAZAR, DoRothEA confidence D]; Egr1, Esr1, Fos, Foxp1, Gata3, Mitf, Zfp263 [PAZAR, DoRothEA confidence D]; Nr3c1, Rad21 [ENCODE-proximal]

Target: Clcf1
Identifier: A0A8I6GGY9